Glycine biosynthesis in Brucella pseudogrignonensis

Class: Amino-acid biosynthesis. Proteins placed by automatic annotation (unreviewed entries).

Sub-pathway: glycine from L-serine
Step 1 of 1: glycine hydroxymethyltransferase (EC 2.1.2.1). Genes: glyA (CEV34_2616, A0A1A9FKG7)
  (6R)-5,10-methylene-5,6,7,8-tetrahydrofolate + glycine + H2O = (6S)-5,6,7,8-tetrahydrofolate + L-serine [RHEA:15481]
